Biotin biosynthesis in Grimontia hollisae CIP 101886

Class: Cofactor biosynthesis. Proteins placed by automatic annotation (unreviewed entries).

Sub-pathway: 7,8-diaminononanoate from 8-amino-7-oxononanoate (SAM route)
Step 1 of 1: adenosylmethionine--8-amino-7-oxononanoate transaminase (EC 2.6.1.62). Genes: bioA (VHA_002936, D0IB09)
  (8S)-8-amino-7-oxononanoate + S-adenosyl-L-methionine = S-adenosyl-4-methylsulfanyl-2-oxobutanoate + (7R,8S)-7,8-diammoniononanoate [RHEA:16861]

Sub-pathway: biotin from 7,8-diaminononanoate
Step 1 of 2: dethiobiotin synthase (EC 6.3.3.3). Genes: bioD (VHA_002932, D0IB05)
  (7R,8S)-7,8-diammoniononanoate + CO2 + ATP = (4R,5S)-dethiobiotin + ADP + phosphate + 3 H(+) [RHEA:15805]
Step 2 of 2: biotin synthase (EC 2.8.1.6). Genes: bioB (VHA_002935, D0IB08)
  (4R,5S)-dethiobiotin + (sulfur carrier)-SH + 2 reduced [2Fe-2S]-[ferredoxin] + 2 S-adenosyl-L-methionine = (sulfur carrier)-H + biotin + 2 5'-deoxyadenosine + 2 L-methionine + 2 oxidized [2Fe-2S]-[ferredoxin] [RHEA:22060]

Not placed at a step:
Member: malonyl-[acyl-carrier protein] O-methyltransferase (EC 2.1.1.197). Genes: bioC (VHA_002933, D0IB06)
  malonyl-[ACP] + S-adenosyl-L-methionine = malonyl-[ACP] methyl ester + S-adenosyl-L-homocysteine [RHEA:17105]
Member: 8-amino-7-oxononanoate synthase (EC 2.3.1.47). Genes: VHA_002934 (D0IB07)
  6-carboxyhexanoyl-[ACP] + L-alanine + H(+) = (8S)-8-amino-7-oxononanoate + holo-[ACP] + CO2 [RHEA:42288]
